Organism: Brassica oleracea
Source: MapMan bin assignment (PLAZA 5.0)

Genes assigned to this bin (2):
- BolC4t24547H
- BolC9t54582H

MapMan bin: Protein homeostasis > ubiquitin-proteasome system > membrane-associated protein degradation > chloroplast-associated protein degradation (CHLORAD) > E3 ubiquitin protein ligase (SP1)
Identifier: 19.2.4.3.1
Parent bin: Protein homeostasis > ubiquitin-proteasome system > membrane-associated protein degradation > chloroplast-associated protein degradation (CHLORAD)
